# Phytohormone action > ethylene > perception and signal transduction > signal modulator (ARGOS)

Organism: Trifolium pratense
Source: MapMan bin assignment (PLAZA 5.0)

Genes assigned to this bin (3):
- TPR.G13806
- TPR.G1468
- TPR.G32735

Identifier: 11.5.2.4
Parent bin: Phytohormone action > ethylene > perception and signal transduction
